# Protein biosynthesis > cytosolic ribosome > large subunit (LSU) > LSU processome component > PES-BOP1-WDR12 (PeBoW) complex

Organism: Cyanidioschyzon merolae
Source: MapMan bin assignment (Mercator4 X4, Ensembl Plants 39)

Protein biosynthesis > cytosolic ribosome > large subunit (LSU) > LSU processome component > PES-BOP1-WDR12 (PeBoW) complex > PES component (1):
CYME_CMT105C

Protein biosynthesis > cytosolic ribosome > large subunit (LSU) > LSU processome component > PES-BOP1-WDR12 (PeBoW) complex > BOP1 component (1):
CYME_CMP117C

Identifier: 17.1.1.2.1
Parent bin: Protein biosynthesis > cytosolic ribosome > large subunit (LSU) > LSU processome component
Child terms with annotated genes: Protein biosynthesis > cytosolic ribosome > large subunit (LSU) > LSU processome component > PES-BOP1-WDR12 (PeBoW) complex > PES component (1); Protein biosynthesis > cytosolic ribosome > large subunit (LSU) > LSU processome component > PES-BOP1-WDR12 (PeBoW) complex > BOP1 component (1)
